Pathway: Vancomycin resistance - Candidatus Arthromitus sp. SFB-rat-Yit
KEGG pathway asb01502
Organism: Candidatus Arthromitus sp. SFB-rat-Yit (Prokaryotes > Bacteria > Clostridia > Neoarthromitus)
Derived from the reference map by orthology, which does not show that the pathway is active here.
Class: Human Diseases > Drug resistance: antimicrobial

Genes:
RATSFB_0043: putative peptidase M15D vanX D-ala-D-ala dipeptidase [K08641; EC 3.4.13.22]
ddl2 (RATSFB_1134): D-alanine--D-alanine ligase [K01921; EC 6.3.2.4]
alr2 (RATSFB_0064): alanine racemase [K01775; EC 5.1.1.1]
alr (RATSFB_0158): alanine racemase family protein [K01775; EC 5.1.1.1]
RATSFB_0758: UDP-N-acetylmuramoylalanyl-D-glutamyl-2 [K01929; EC 6.3.2.10]
mraY (RATSFB_0757): phospho-N-acetylmuramoyl-pentapeptide-transferase [K01000; EC 2.7.8.13]
murG (RATSFB_0412): UDP-N-acetylglucosamine--N-acetylmuramyl-(pentapeptide) pyrophosphoryl-undecaprenol N-acetylglucosamine transferase [K02563; EC 2.4.1.227]
